L-arabinose degradation via L-ribulose in Pedobacter terrae

Class: Carbohydrate degradation. Proteins placed by automatic annotation (unreviewed entries).

Sub-pathway: D-xylulose 5-phosphate from L-arabinose (bacterial route)
Step 1 of 3: L-arabinose isomerase (EC 5.3.1.4). Genes: araA (SAMN05421827_101484, A0A1G7NSJ0)
  beta-L-arabinopyranose = L-ribulose [RHEA:14821]
Step 2 of 3: ribulokinase (EC 2.7.1.16). Genes: SAMN05421827_101482 (A0A1G7NUW4)
  L-ribulose + ATP = L-ribulose 5-phosphate + ADP + H(+) [RHEA:22072]
